# Aminoacyl-tRNA biosynthesis - Paraburkholderia caffeinilytica
KEGG pathway pcaf00970
Organism: Paraburkholderia caffeinilytica (Prokaryotes > Bacteria > Betaproteobacteria > Paraburkholderia)
Genes are placed on KEGG's reference pathway by orthology. The organism may not use every step.
Class: Genetic Information Processing > Translation

[Reactions]
- L-Alanine => L-Alanyl-tRNA. ATP + L-Alanine + tRNA(Ala) <=> AMP + Diphosphate + L-Alanyl-tRNA (R03038, EC 6.1.1.7). Catalysed by alanyl-tRNA synthetase: DSC91_003294, DSC91_004191.
- L-Arginine => L-Arginyl-tRNA(Arg). ATP + L-Arginine + tRNA(Arg) <=> AMP + Diphosphate + L-Arginyl-tRNA(Arg) (R03646, EC 6.1.1.19). Catalysed by arginyl-tRNA synthetase: DSC91_005635.
- L-Asparaginyl-tRNA(Asn) => L-Aspartyl-tRNA(Asn). L-Asparaginyl-tRNA(Asn) + L-Glutamate + Orthophosphate + ADP <=> L-Aspartyl-tRNA(Asn) + L-Glutamine + ATP + H2O (R04212, EC 6.3.5.6). Catalysed by aspartyl-tRNA(Asn)/glutamyl-tRNA(Gln) amidotransferase subunit A: DSC91_004431, DSC91_005484; aspartyl-tRNA(Asn)/glutamyl-tRNA(Gln) amidotransferase subunit C: DSC91_005483.
- L-Cysteine => L-Cysteinyl-tRNA(Cys). ATP + L-Cysteine + tRNA(Cys) <=> AMP + Diphosphate + L-Cysteinyl-tRNA(Cys) (R03650, EC 6.1.1.16). Catalysed by cysteinyl-tRNA synthetase: DSC91_003862.
- L-Glutamine => Glutaminyl-tRNA. ATP + L-Glutamine + tRNA(Gln) <=> AMP + Diphosphate + Glutaminyl-tRNA (R03652, EC 6.1.1.18). Catalysed by glutaminyl-tRNA synthetase: DSC91_004197.
- Glutaminyl-tRNA => L-Glutamyl-tRNA(Gln). Glutaminyl-tRNA + L-Glutamate + Orthophosphate + ADP <=> L-Glutamyl-tRNA(Gln) + L-Glutamine + ATP + H2O (R03905, EC 6.3.5.7). Catalysed by aspartyl-tRNA(Asn)/glutamyl-tRNA(Gln) amidotransferase subunit A: DSC91_004431, DSC91_005484; aspartyl-tRNA(Asn)/glutamyl-tRNA(Gln) amidotransferase subunit C: DSC91_005483.
- Glycine => Glycyl-tRNA(Gly). ATP + Glycine + tRNA(Gly) <=> AMP + Diphosphate + Glycyl-tRNA(Gly) (R03654, EC 6.1.1.14). Catalysed by glycyl-tRNA synthetase alpha chain: DSC91_005854; glycyl-tRNA synthetase beta chain: DSC91_005853.
- L-Histidine => L-Histidyl-tRNA(His). ATP + L-Histidine + tRNA(His) <=> AMP + Diphosphate + L-Histidyl-tRNA(His) (R03655, EC 6.1.1.21). Catalysed by histidyl-tRNA synthetase: DSC91_003895.
- L-Isoleucine => L-Isoleucyl-tRNA(Ile). ATP + L-Isoleucine + tRNA(Ile) <=> AMP + Diphosphate + L-Isoleucyl-tRNA(Ile) (R03656, EC 6.1.1.5). Catalysed by isoleucyl-tRNA synthetase: DSC91_004564.
- L-Leucine => L-Leucyl-tRNA. ATP + L-Leucine + tRNA(Leu) <=> AMP + Diphosphate + L-Leucyl-tRNA (R03657, EC 6.1.1.4). Catalysed by leucyl-tRNA synthetase: DSC91_004796.
- L-Methionine => L-Methionyl-tRNA. ATP + L-Methionine + tRNA(Met) <=> AMP + Diphosphate + L-Methionyl-tRNA (R03659, EC 6.1.1.10). Catalysed by methionyl-tRNA synthetase: DSC91_006160.
- L-Methionyl-tRNA + 10-Formyltetrahydrofolate <=> Tetrahydrofolate + N-Formylmethionyl-tRNA (R03940, EC 2.1.2.9). Catalysed by methionyl-tRNA formyltransferase: DSC91_005463, DSC91_007050.
- L-Phenylalanine => L-Phenylalanyl-tRNA(Phe). ATP + L-Phenylalanine + tRNA(Phe) <=> AMP + Diphosphate + L-Phenylalanyl-tRNA(Phe) (R03660, EC 6.1.1.20). Catalysed by phenylalanyl-tRNA synthetase alpha chain: DSC91_004122; phenylalanyl-tRNA synthetase beta chain: DSC91_004121.
- L-Proline => L-Prolyl-tRNA(Pro). ATP + L-Proline + tRNA(Pro) <=> AMP + Diphosphate + L-Prolyl-tRNA(Pro) (R03661, EC 6.1.1.15). Catalysed by prolyl-tRNA synthetase: DSC91_004862.
- L-Serine => L-Seryl-tRNA(Ser). ATP + L-Serine + tRNA(Ser) <=> AMP + Diphosphate + L-Seryl-tRNA(Ser) (R03662, EC 6.1.1.11). Catalysed by seryl-tRNA synthetase: DSC91_006191.
- L-Tryptophan => L-Tryptophanyl-tRNA(Trp). ATP + L-Tryptophan + tRNA(Trp) <=> AMP + Diphosphate + L-Tryptophanyl-tRNA(Trp) (R03664, EC 6.1.1.2). Catalysed by tryptophanyl-tRNA synthetase: DSC91_003905.
- L-Valine => L-Valyl-tRNA(Val). ATP + L-Valine + tRNA(Val) <=> AMP + Diphosphate + L-Valyl-tRNA(Val) (R03665, EC 6.1.1.9). Catalysed by valyl-tRNA synthetase: DSC91_004165.
- L-Glutamate => L-Glutamyl-tRNA(Glu). tRNA(Glu) + L-Glutamate + ATP <=> L-Glutamyl-tRNA(Glu) + Diphosphate + AMP (R05578, EC 6.1.1.17). Catalysed by glutamyl-tRNA synthetase: DSC91_003822.
- L-Serine => L-Seryl-tRNA(Sec). ATP + L-Serine + tRNA(Sec) <=> AMP + Diphosphate + L-Seryl-tRNA(Sec) (R08218, EC 6.1.1.11). Catalysed by seryl-tRNA synthetase: DSC91_006191.
- L-Seryl-tRNA(Sec) => L-Selenocysteinyl-tRNA(Sec). L-Seryl-tRNA(Sec) + Selenophosphoric acid <=> L-Selenocysteinyl-tRNA(Sec) + Orthophosphate (R08219, EC 2.9.1.1). Catalysed by L-seryl-tRNA(Ser) seleniumtransferase: DSC91_003835, DSC91_007303, DSC91_007685.

[Other genes on the map]
- DSC91_0003: tRNA-Ala [K14218]
- DSC91_0006: tRNA-Ala [K14218]
- DSC91_0008: tRNA-Ala [K14218]
- DSC91_0015: tRNA-Ala [K14218]
- DSC91_0019: tRNA-Ala [K14218]
- DSC91_0036: tRNA-Ala [K14218]
- DSC91_0044: tRNA-Ala [K14218]
- DSC91_0055: tRNA-Ala [K14218]
- DSC91_0029: tRNA-Arg [K14219]
- DSC91_0034: tRNA-Arg [K14219]
- DSC91_0048: tRNA-Arg [K14219]
- DSC91_0061: tRNA-Arg [K14219]
- DSC91_0062: tRNA-Arg [K14219]
- DSC91_0042: tRNA-Asn [K14220]
- DSC91_0053: tRNA-Asn [K14220]
- DSC91_0024: tRNA-Asp [K14221]
- DSC91_0057: tRNA-Asp [K14221]
- DSC91_0059: tRNA-Asp [K14221]
- DSC91_0047: tRNA-Cys [K14222]
- DSC91_0032: tRNA-Gln [K14223]
- DSC91_0056: tRNA-Glu [K14224]
- DSC91_0058: tRNA-Glu [K14224]
- DSC91_0010: tRNA-Gly [K14225]
- DSC91_0038: tRNA-Gly [K14225]
- DSC91_0045: tRNA-Gly [K14225]
- DSC91_0046: tRNA-Gly [K14225]
- DSC91_0025: tRNA-His [K14226]
- DSC91_0002: tRNA-Ile [K14227]
- DSC91_0005: tRNA-Ile [K14227]
- DSC91_0007: tRNA-Ile [K14227]
- DSC91_0018: tRNA-Ile [K14227]
- DSC91_0035: tRNA-Ile [K14227]
- DSC91_0043: tRNA-Ile [K14227]
- DSC91_0011: tRNA-Leu [K14228]
- DSC91_0017: tRNA-Leu [K14228]
- DSC91_0022: tRNA-Leu [K14228]
- DSC91_0027: tRNA-Leu [K14228]
- DSC91_0028: tRNA-Leu [K14228]
- DSC91_0051: tRNA-Leu [K14228]
- DSC91_0001: tRNA-Lys [K14229]
- DSC91_0009: tRNA-Lys [K14229]
- DSC91_0030: tRNA-Lys [K14229]
- DSC91_0033: tRNA-Lys [K14229]
- DSC91_0012: tRNA-Met [K14230]
- DSC91_0026: tRNA-Met [K14230]
- DSC91_0052: tRNA-Met [K14230]
- DSC91_0014: tRNA-Phe [K14231]
- DSC91_0013: tRNA-Pro [K14232]
- DSC91_0020: tRNA-Pro [K14232]
- DSC91_0050: tRNA-Pro [K14232]
- DSC91_0016: tRNA-Ser [K14233]
- DSC91_0021: tRNA-Ser [K14233]
- DSC91_0054: tRNA-Ser [K14233]
- DSC91_0063: tRNA-Ser [K14233]
- DSC91_0039: tRNA-Thr [K14234]
- DSC91_0041: tRNA-Thr [K14234]
- DSC91_0060: tRNA-Thr [K14234]
- DSC91_0040: tRNA-Trp [K14235]
- DSC91_0037: tRNA-Tyr [K14236]
- DSC91_0004: tRNA-Val [K14237]
- DSC91_0023: tRNA-Val [K14237]
- DSC91_0031: tRNA-Val [K14237]
- DSC91_0049: tRNA-Val [K14237]
